Oxidative phosphorylation in Pheucticus melanocephalus

Class: Energy metabolism. Proteins placed by automatic annotation (unreviewed entries).

Member: cytochrome-c oxidase (EC 7.1.1.9). Genes: COI (H6VNY7)
  4 Fe(II)-[cytochrome c] + O2 + 8 H(+)(in) = 4 Fe(III)-[cytochrome c] + 2 H2O + 4 H(+)(out) [RHEA:11436]
Other members. Genes: Cox7b (PHEMEL_R02297, A0A7K7D4A3), Cox7c (PHEMEL_R13979, A0A7K7DKQ3), Cox5a (PHEMEL_R12253, A0A7K7DQG3)
